Urate degradation in Duganella aquatilis

Class: Purine metabolism. Proteins placed by automatic annotation (unreviewed entries).

Other members. Genes: GJ698_04675 (A0A844D408)
